Riboflavin/FAD biosynthesis in Acididesulfobacillus acetoxydans

Genome GCF_902729405.1 (Clostridia); 7 of 12 orthologous groups present.

- ribA, GTP cyclohydrolase II (COG0807; EC 3.5.4.25): MNU25_RS12085 (WP_240985304.1, 400 aa)
- RibD1, Diaminohydroxyphosphoribosylaminopyrimidine deaminase (COG0117; EC 3.5.4.26): MNU25_RS12095 (WP_240985306.1, 382 aa)
- RibD2, 5-amino-6-(5-phosphoribosylamino)uracil reductase (COG1985; EC 1.1.1.193): MNU25_RS12095 (WP_240985306.1, 382 aa)
- RibB, 3,4-dihydroxy-2-butanone 4-phosphate synthase (COG0108; EC 4.1.99.12): MNU25_RS12085 (WP_240985304.1, 400 aa)
- RibE, 6,7-dimethyl-8-ribityllumazine synthase (COG0054; EC 2.5.1.78): MNU25_RS12080 (WP_240985303.1, 158 aa)
- RibC, Riboflavin synthase (COG0307; EC 2.5.1.9): MNU25_RS12090 (WP_240985305.1, 240 aa)
- RibF1, FAD synthase (COG0196; EC 2.7.7.2): MNU25_RS15475 (WP_240985885.1, 311 aa)
Not found in this genome: gch3 (COG2429), ArfB (COG1402), RibCA (COG1731), RifK (COG1339), RibL (COG0615)
